Organism: Mus musculus
Source: Rat Genome Database disease ontology annotations
Evidence codes: ISO sequence orthology

Genes annotated directly (1):
- Atad3a (ATPase family, AAA domain containing 3A): ISO from OMIM; ISO from ClinVar PMID:25741868

Disease: Harel-Yoon syndrome
A syndrome that is characterized by delayed psychomotor development, intellectual disability, truncal hypotonia, spasticity, and peripheral neuropathy and that has material basis in heterozygous mutation in the ATAD3A gene on chromosome 1p36.
Identifier: DOID:0081395
Synonyms: HAYOS; Ocular anomalies-axonal neuropathy-developmental delay syndrome
Parent terms: is a autosomal dominant disease; is a autosomal recessive disease; is a intellectual disability; is a syndrome; is a peripheral nervous system disease; is a Neurodevelopmental Disorders; is a Psychomotor Disorders
